GMP biosynthesis in Alcaligenes pakistanensis

Class: Purine metabolism. Proteins placed by automatic annotation (unreviewed entries).

Sub-pathway: GMP from XMP (L-Gln route)
Step 1 of 1: GMP synthase (glutamine-hydrolyzing) (EC 6.3.5.2). Genes: guaA (GCM10010096_27090, A0A8H9IP98)
  XMP + L-glutamine + ATP + H2O = GMP + L-glutamate + AMP + diphosphate + 2 H(+) [RHEA:11680]
